1206722.4 (emmamglass/ProbioticsAndWomensHealth): Fluorobenzoate degradation
Organism: Nocardia araoensis NBRC 100135
8 reactions and 13 genes.
The model file names no subsystems; reactions are grouped by the subsystem or pathway that their identifiers have in BiGG, VMH, KEGG or MetaCyc, so a group may be only a fragment of its pathway.
Identifiers like llu:AKJ09_01258 are KEGG genes, often of other species, which seem to stand in for this genome's matching genes.

reaction | equation | compartment | EC | gene rule | PMID
rxn07908_c: 5-fluoromuconolactone lactonohydrolase | 5-Fluoromuconolactone + H2O ⇌ F- + 2 H+ + Maleylacetate | cytosol | 3.1.1.45 | llu:AKJ09_01258 or mtai:Mtai_v1c03880 or nbr:O3I_016740 or nfa:NFA_2280 or dpg:DESPIGER_0862 or anc:GBB76_01190 or mfa:Mfla_2602 or noe:CLI64_14880 or nsr:NS506_06950 or psee:FRP1_15235 or lgl:AO203_08880 | -
rxn07909_c: 4-fluoromuconolactone lactonohydrolase | 4-Fluoromuconolactone + H2O ⇌ 2 H+ + F- + Maleylacetate | cytosol | 3.1.1.45 | llu:AKJ09_01258 or mtai:Mtai_v1c03880 or nbr:O3I_016740 or nfa:NFA_2280 or dpg:DESPIGER_0862 or anc:GBB76_01190 or mfa:Mfla_2602 or noe:CLI64_14880 or nsr:NS506_06950 or psee:FRP1_15235 or lgl:AO203_08880 | -
rxn07595_c: 2-maleylacetate:NAD+ oxidoreductase | 2-Bromomaleylacetate + NADH ⇌ NAD + HBr + Maleylacetate | cytosol | 1.3.1.32 | nad:NCTC11293_03316 | -
rxn07898_c: 4-fluorobenzoate,NADH:oxygen oxidoreductase (1,2-hydroxylating) | 4-Fluorobenzoate + NADH + O2 + H+ ⇌ 4-Fluorocyclohexadiene-cis,cis-1,2-diol-1-carboxylate + NAD | cytosol | 1.14.12.10 | tsm:ASU32_06550 | -
rxn07889_c: 2-fluorobenzoate,NADH:oxygen oxidoreductase (1,2-hydroxylating) | 2-Fluorobenzoate + NADH + O2 + H+ ⇌ 2-Fluorocyclohexadiene-cis,cis-1,2-diol-1-carboxylate + NAD | cytosol | 1.14.12.10 | tsm:ASU32_06550 | -
rxn07896_c: 3-fluorobenzoate,NADH:oxygen oxidoreductase (1,2-hydroxylating) | 3-Fluorobenzoate + NADH + O2 + H+ ⇌ 3-Fluorocyclohexadiene-cis,cis-1,2-diol-1-carboxylate + NAD | cytosol | 1.14.12.10 | tsm:ASU32_06550 | -
rxn07890_c: 2-fluorobenzoate,NADH:oxygen oxidoreductase (1,2-hydroxylating) | NADH + O2 + H+ + 2-Fluorobenzoate ⇌ 6-Fluorocyclohexadiene-cis,cis-1,2-diol-1-carboxylate + NAD | cytosol | 1.14.12.10 | tsm:ASU32_06550 | -
rxn07897_c: 3-fluorobenzoate,NADH:oxygen oxidoreductase (1,2-hydroxylating) | NADH + O2 + H+ + 3-Fluorobenzoate ⇌ 5-Fluorocyclohexadiene-cis,cis-1,2-diol-1-carboxylate + NAD | cytosol | 1.14.12.10 | tsm:ASU32_06550 | -

Genes: llu:AKJ09_01258, mtai:Mtai_v1c03880, nbr:O3I_016740, nfa:NFA_2280, dpg:DESPIGER_0862, anc:GBB76_01190, mfa:Mfla_2602, noe:CLI64_14880, nsr:NS506_06950, psee:FRP1_15235, lgl:AO203_08880, nad:NCTC11293_03316, tsm:ASU32_06550